Organism: Brassica rapa
Source: MapMan bin assignment (PLAZA 5.0)

1,4-beta-glucan synthase (7):
BraA03t12005Z, BraA09t35997Z, BraA03t15127Z, BraA03t12698Z, BraA06t26984Z, BraA09t41012Z, BraA01t00624Z

1,6-alpha-xylosyltransferase (10):
BraA02t06972Z, BraA02t07468Z, BraA03t12279Z, BraA04t15776Z, BraA06t24601Z, BraA07t30582Z, BraA07t31564Z, BraA09t35845Z, BraA09t40871Z, BraA10t44922Z

1,2-beta-galactosyltransferase (2):
BraA07t27826Z, BraA09t36932Z

1,2-alpha-fucosyltransferase (19):
BraA06t27212Z, BraA08t35132Z, BraA07t30580Z, BraA08t35128Z, BraA08t35129Z, BraA06t27211Z, BraA09t41614Z, BraA08t35131Z, BraA09t36717Z, BraA06t24191Z, BraA09t41613Z, BraA06t24192Z, BraA08t35134Z, BraA09t41611Z, BraA07t28321Z, BraA08t35130Z, BraA06t24195Z, BraA06t24193Z, BraA08t35133Z

Galacturonosyltransferase (2):
BraA07t29764Z, BraA09t37190Z

Galactosyltransferase (1):
BraA06t25838Z

MapMan bin: Cell wall organisation > hemicellulose > xyloglucan > biosynthesis
Identifier: 21.2.1.1
Parent bin: Cell wall organisation > hemicellulose > xyloglucan
Child terms with annotated genes: Cell wall organisation > hemicellulose > xyloglucan > biosynthesis > 1,4-beta-glucan synthase (CSLC) (7); Cell wall organisation > hemicellulose > xyloglucan > biosynthesis > 1,6-alpha-xylosyltransferase (XXT) (10); Cell wall organisation > hemicellulose > xyloglucan > biosynthesis > 1,2-beta-galactosyltransferase (MUR3) (2); Cell wall organisation > hemicellulose > xyloglucan > biosynthesis > 1,2-alpha-fucosyltransferase (FUT) (19); Cell wall organisation > hemicellulose > xyloglucan > biosynthesis > galacturonosyltransferase (XUT1) (2); Cell wall organisation > hemicellulose > xyloglucan > biosynthesis > galactosyltransferase (XLT2) (1)
